One subsystem of EMBL GEMs Acinetobacter larvae BRTC 1, a genome-scale metabolic model of Acinetobacter larvae BRTC 1: 5 reactions and 2 genes.
The model file names no subsystems; reactions are grouped by the subsystem or pathway that their identifiers have in BiGG, VMH, KEGG or MetaCyc, so a group may be only a fragment of its pathway.

1. Aldehyde dehydrogenase  propanal  NAD
   H2O + Nicotinamide adenine dinucleotide + Propanal -> 2 H+ + Nicotinamide adenine dinucleotide - reduced + Propionate (n-C3:0)  (cytosol)
   Genes: WP_067556114.1

2. Aldehyde dehydrogenase  aminoacetaldehyde  NAD
   H2O + Nicotinamide adenine dinucleotide + Aminoacetaldehyde -> Glycine + H+ + Nicotinamide adenine dinucleotide - reduced  (cytosol)
   Genes: WP_067556114.1

3. Aldehyde dehydrogenase  hexanal  NAD, EC 1.2.1.3, 1.2.1.36, 1.2.1.48
   H2O + Nicotinamide adenine dinucleotide + Hexanal -> 2 H+ + Hexanoate (n-C6:0) + Nicotinamide adenine dinucleotide - reduced  (cytosol)
   Genes: WP_067556114.1

4. Glyoxalate carboligase, EC 4.1.1.47
   2 Glyoxylate + H+ -> CO2 + 2 Hydroxy 3 oxopropanoate  (cytosol)

5. 2 hydroxy 3 oxopropionate reductase  NAD, EC 1.1.1, 1.1.1.60
   (R)-Glycerate + Nicotinamide adenine dinucleotide <-> H+ + Nicotinamide adenine dinucleotide - reduced + 2 Hydroxy 3 oxopropanoate  (cytosol)
   Genes: WP_067555210.1

Genes: WP_067556114.1, WP_067555210.1

Subsystem: Carbohydrates and related molecules